# Tyrosine metabolism - Geobacillus zalihae
KEGG pathway gza00350
Organism: Geobacillus zalihae (Prokaryotes > Bacteria > Bacilli > Geobacillus)
Derived from the reference map by orthology, which does not show that the pathway is active here.
Class: Metabolism > Amino acid metabolism

Homoprotocatechuate degradation, homoprotocatechuate => 2-oxohept-3-enedioate (module M00533, complete in this genome)
Step 1: 3,4-Dihydroxyphenylacetate <=> 2-Hydroxy-5-carboxymethylmuconate semialdehyde. 3,4-Dihydroxyphenylacetate + Oxygen <=> 2-Hydroxy-5-carboxymethylmuconate semialdehyde (R03303, EC 1.13.11.15). Catalysed by 3,4-dihydroxyphenylacetate 2,3-dioxygenase: IC807_03380.
Step 2: 2-Hydroxy-5-carboxymethylmuconate semialdehyde <=> 5-Carboxymethyl-2-hydroxymuconate. 2-Hydroxy-5-carboxymethylmuconate semialdehyde + NAD+ + H2O <=> 5-Carboxymethyl-2-hydroxymuconate + NADH + H+ (R04418, EC 1.2.1.60). Catalysed by 5-carboxymethyl-2-hydroxymuconic-semialdehyde dehydrogenase: hpaE (IC807_11265).
Step 3: 5-Carboxymethyl-2-hydroxymuconate <=> 5-Carboxy-2-oxohept-3-enedioate (R04379, EC 5.3.3.10). Catalysed by 5-carboxymethyl-2-hydroxymuconate isomerase: IC807_11270.
Step 4: 5-Carboxy-2-oxohept-3-enedioate => 2-Hydroxyhepta-2,4-dienedioate. 5-Carboxy-2-oxohept-3-enedioate <=> 2-Hydroxyhepta-2,4-dienedioate + CO2 (R04380, EC 4.1.1.68). Catalysed by 5-oxopent-3-ene-1,2,5-tricarboxylate decarboxylase / 2-hydroxyhepta-2,4-diene-1,7-dioate isomerase: IC807_11275, IC807_11280.
Step 5: 2-Hydroxyhepta-2,4-dienedioate <=> 2-Oxohept-3-enedioate. 2-Oxohept-3-enedioate <=> 2-Hydroxyhepta-2,4-dienedioate (R04134, EC 5.3.3.-). Catalysed by 5-oxopent-3-ene-1,2,5-tricarboxylate decarboxylase / 2-hydroxyhepta-2,4-diene-1,7-dioate isomerase: IC807_11275, IC807_11280.

Further reactions
- L-Tyrosine <=> 3-(4-Hydroxyphenyl)pyruvate. L-Tyrosine + 2-Oxoglutarate <=> 3-(4-Hydroxyphenyl)pyruvate + L-Glutamate (R00734, EC 2.6.1.1, 2.6.1.9). Catalysed by aspartate aminotransferase: IC807_07020; histidinol-phosphate aminotransferase: IC807_07145.
- L-Tyrosine => 3-(4-Hydroxyphenyl)pyruvate. L-Tyrosine + H2O + Oxygen <=> 3-(4-Hydroxyphenyl)pyruvate + Ammonia + Hydrogen peroxide (R00729, EC 1.4.3.2). Catalysed by L-amino-acid oxidase: IC807_15060.
- 2,5-Dihydroxybenzoate => Maleylpyruvate. 2,5-Dihydroxybenzoate + Oxygen <=> Maleylpyruvate (R02656, EC 1.13.11.4). Catalysed by gentisate 1,2-dioxygenase: IC807_03305, IC807_03450.
- 4-Hydroxyphenylacetate => 3,4-Dihydroxyphenylacetate. 4-Hydroxyphenylacetate + Oxygen + NADH + H+ <=> 3,4-Dihydroxyphenylacetate + NAD+ + H2O (R02698, EC 1.14.14.9). Catalysed by 4-hydroxyphenylacetate 3-monooxygenase: hpaB (IC807_06805), hpaB (IC807_11295).
- L-Tyrosine <=> 3-(4-Hydroxyphenyl)pyruvate. L-Tyrosine + H2O + NAD+ <=> 3-(4-Hydroxyphenyl)pyruvate + Ammonia + NADH + H+ (R09830, EC 1.4.1.20). Catalysed by phenylalanine dehydrogenase: IC807_06150.
- 3-Hydroxyphenylacetate => 3,4-Dihydroxyphenylacetate. 3-Hydroxyphenylacetate + Oxygen + NADH + H+ <=> 3,4-Dihydroxyphenylacetate + NAD+ + H2O (R03299, EC 1.14.14.9). Catalysed by 4-hydroxyphenylacetate 3-monooxygenase: hpaB.
- 3,4-Dihydroxyphenylethyleneglycol <=> 3,4-Dihydroxymandelaldehyde. 3,4-Dihydroxyphenylethyleneglycol + NAD+ <=> 3,4-Dihydroxymandelaldehyde + NADH + H+ (R04880, EC 1.1.1.1). Catalysed by S-(hydroxymethyl)glutathione dehydrogenase / alcohol dehydrogenase: IC807_10055.

Modules complete in this genome
- Homoprotocatechuate degradation, homoprotocatechuate => 2-oxohept-3-enedioate (M00533)
